MERGEMODELS (hanpo-GEM): Steroid biosynthesis
Organism: Ogataea polymorpha
115 reactions and 24 genes.

- oleoyl-CoA + episterol <=> CoA + episteryl oleate in the endoplasmic reticulum membrane. acyl-CoA:sterol acyltransferase (oleoyl-CoA:episterol), ER membrane (EC 2.3.1.26), encoded by Hanpo2_74573. Included by getModelFromHomology
- oleoyl-CoA + ergosterol <=> CoA + ergosteryl oleate in the endoplasmic reticulum membrane. acyl-CoA:sterol acyltransferase (oleoyl-CoA:ergosterol), ER membrane (EC 2.3.1.26), encoded by Hanpo2_74573 or Hanpo2_74573. Included by getModelFromHomology
- oleoyl-CoA + fecosterol <=> CoA + fecosteryl oleate in the endoplasmic reticulum membrane. acyl-CoA:sterol acyltransferase (oleoyl-CoA:fecosterol), ER membrane (EC 2.3.1.26), encoded by Hanpo2_74573. Included by getModelFromHomology
- oleoyl-CoA + lanosterol <=> CoA + lanosteryl oleate in the endoplasmic reticulum membrane. acyl-CoA:sterol acyltransferase (oleoyl-CoA:lanosterol), ER membrane (EC 2.3.1.26), encoded by Hanpo2_74573. Included by getModelFromHomology
- oleoyl-CoA + zymosterol <=> CoA + zymosteryl oleate in the endoplasmic reticulum membrane. acyl-CoA:sterol acyltransferase (oleoyl-CoA:zymosterol), ER membrane (EC 2.3.1.26), encoded by Hanpo2_74573. Included by getModelFromHomology
- palmitoleoyl-CoA(4-) + episterol <=> CoA + episteryl palmitoleate in the endoplasmic reticulum membrane. acyl-CoA:sterol acyltransferase (palmitoleoyl-CoA:episterol), ER membrane (EC 2.3.1.26), encoded by Hanpo2_74573. Included by getModelFromHomology
- palmitoleoyl-CoA(4-) + ergosterol <=> CoA + ergosteryl palmitoleate in the endoplasmic reticulum membrane. acyl-CoA:sterol acyltransferase (palmitoleoyl-CoA:ergosterol), ER membrane (EC 2.3.1.26), encoded by Hanpo2_74573 or Hanpo2_74573. Included by getModelFromHomology
- palmitoleoyl-CoA(4-) + fecosterol <=> CoA + fecosteryl palmitoleate in the endoplasmic reticulum membrane. acyl-CoA:sterol acyltransferase (palmitoleoyl-CoA:fecosterol), ER membrane (EC 2.3.1.26), encoded by Hanpo2_74573. Included by getModelFromHomology
- palmitoleoyl-CoA(4-) + lanosterol <=> CoA + lanosteryl palmitoleate in the endoplasmic reticulum membrane. acyl-CoA:sterol acyltransferase (palmitoleoyl-CoA:lanosterol), ER membrane (EC 2.3.1.26), encoded by Hanpo2_74573. Included by getModelFromHomology
- palmitoleoyl-CoA(4-) + zymosterol <=> CoA + zymosteryl palmitoleate in the endoplasmic reticulum membrane. acyl-CoA:sterol acyltransferase (palmitoleoyl-CoA:zymosterol), ER membrane (EC 2.3.1.26), encoded by Hanpo2_74573. Included by getModelFromHomology
- ergosta-5,7,22,24(28)-tetraen-3beta-ol + H+ + NADPH => ergosterol + NADP(+) in the endoplasmic reticulum. C-s24 sterol reductase (EC 1.3.1.71), encoded by Hanpo2_16153. Included by getModelFromHomology
- (S)-2,3-epoxysqualene => lanosterol in the cytoplasm. lanosterol synthase (EC 5.4.99.7), encoded by Hanpo2_16559. Included by getModelFromHomology
- 2 H+ + lanosterol + 3 NADPH + 3 oxygen => 4,4-dimethyl-5alpha-cholesta-8,14,24-trien-3beta-ol + formate + 4 H2O + 3 NADP(+) in the cytoplasm. cytochrome P450 lanosterol 14-alpha-demethylase (NADP) (EC 1.14.13.70, 1.6.2.4), encoded by Hanpo2_16318 and Hanpo2_16447. Included by getModelFromHomology
- 4,4-dimethyl-5alpha-cholesta-8,14,24-trien-3beta-ol + H+ + NADPH => 14-demethyllanosterol + NADP(+) in the cytoplasm. C-14 sterol reductase (EC 1.3.1.70), encoded by Hanpo2_24996. Included by getModelFromHomology
- 14-demethyllanosterol + 3 H+ + 3 NADPH + 3 oxygen => 4beta-methylzymosterol-4alpha-carboxylic acid + 4 H2O + 3 NADP(+) in the cytoplasm. C-4 sterol methyl oxidase (4,4-dimethylzymosterol) (EC 1.14.13.72), encoded by Hanpo2_15427 or Hanpo2_76299. Included by getModelFromHomology
- 4beta-methylzymosterol-4alpha-carboxylic acid + NAD => 3-dehydro-4-methylzymosterol + CO2 + H+ + NADH in the cytoplasm. C-3 sterol dehydrogenase (4-methylzymosterol) (EC 1.1.1.170), encoded by Hanpo2_95311. Included by getModelFromHomology
- 3-dehydro-4-methylzymosterol + H+ + NADPH => 4alpha-methylzymosterol + NADP(+) in the cytoplasm. C-3 sterol keto reductase (4-methylzymosterol) (EC 1.1.1.270), encoded by Hanpo2_94362. Included by getModelFromHomology
- 4alpha-methylzymosterol + H+ + NADPH + oxygen => H2O + NADP(+) + zymosterol intermediate 1a in the cytoplasm. C-4 methyl sterol oxidase (EC 1.14.13.72), encoded by Hanpo2_15427 or Hanpo2_76299. Included by getModelFromHomology
- NADP(+) + zymosterol intermediate 1c => CO2 + H+ + NADPH + zymosterol intermediate 2 in the cytoplasm. C-3 sterol dehydrogenase (EC 1.1.1.170), encoded by Hanpo2_95311. Included by getModelFromHomology
- H+ + NADPH + zymosterol intermediate 2 => NADP(+) + zymosterol in the cytoplasm. C-3 sterol keto reductase (zymosterol) (EC 1.1.1.270), encoded by Hanpo2_94362. Included by getModelFromHomology
- S-adenosyl-L-methionine + zymosterol => fecosterol + H+ + S-adenosyl-L-homocysteine in the cytoplasm. S-adenosyl-methionine delta-24-sterol-c-methyltransferase (EC 2.1.1.41), encoded by Hanpo2_98634. Included by getModelFromHomology
- fecosterol => episterol in the cytoplasm. C-8 sterol isomerase (EC 5.-.-.-), encoded by Hanpo2_11793. Included by getModelFromHomology
- episterol + H+ + NADPH + oxygen => ergosta-5,7,24(28)-trien-3beta-ol + 2 H2O + NADP(+) in the cytoplasm. C-5 sterol desaturase (EC 1.14.19.20), encoded by Hanpo2_76469. Included by getModelFromHomology
- ergosta-5,7,24(28)-trien-3beta-ol + H+ + NADPH + oxygen => ergosta-5,7,22,24(28)-tetraen-3beta-ol + 2 H2O + NADP(+) in the cytoplasm. C-22 sterol desaturase (NADP) (EC 1.14.19.41), encoded by Hanpo2_98776. Included by getModelFromHomology
- H+ + NADPH + oxygen + zymosterol intermediate 1a => 2 H2O + NADP(+) + zymosterol intermediate 1b in the cytoplasm. C-4 methyl sterol oxidase (EC 1.14.13.72), encoded by Hanpo2_15427 or Hanpo2_76299. Included by getModelFromHomology
- H+ + NADPH + oxygen + zymosterol intermediate 1b => H2O + NADP(+) + zymosterol intermediate 1c in the cytoplasm. C-4 methyl sterol oxidase (EC 1.14.13.72), encoded by Hanpo2_15427 or Hanpo2_76299. Included by getModelFromHomology
- H+ + NADH + oxygen + squalene => (S)-2,3-epoxysqualene + H2O + NAD in the endoplasmic reticulum. squalene epoxidase (NAD) (EC 1.14.14.17), encoded by Hanpo2_17351. Included by getModelFromHomology
- H+ + NADPH + oxygen + squalene => (S)-2,3-epoxysqualene + H2O + NADP(+) in the endoplasmic reticulum. squalene epoxidase (NADP) (EC 1.14.14.17), encoded by Hanpo2_17351. Included by getModelFromHomology
- 2 farnesyl diphosphate + H+ + NADPH => 2 diphosphate + NADP(+) + squalene in the cytoplasm. squalene synthase (EC 2.5.1.21), encoded by Hanpo2_17472. Included by getModelFromHomology
- oleoyl-CoA + 1-acyl-sn-glycerol 3-phosphate (16:0) => CoA + phosphatidate (1-16:0, 2-18:1) in the lipid particle. 1-acyl-sn-glycerol-3-phosphate acyltransferase (1-16:0, 2-18:1), lipid particle (EC 2.3.1.51, 3.1.1.3), encoded by Hanpo2_15775 or Hanpo2_16477 or Hanpo2_16477. Included by getModelFromHomology
- oleoyl-CoA + 1-acyl-sn-glycerol 3-phosphate (16:1) => CoA + phosphatidate (1-16:1, 2-18:1) in the lipid particle. 1-acyl-sn-glycerol-3-phosphate acyltransferase (1-16:1, 2-18:1), lipid particle (EC 2.3.1.51, 3.1.1.3), encoded by Hanpo2_15775 or Hanpo2_16477 or Hanpo2_16477. Included by getModelFromHomology
- oleoyl-CoA + 1-acyl-sn-glycerol 3-phosphate (18:0) => CoA + phosphatidate (1-18:0, 2-18:1) in the lipid particle. 1-acyl-sn-glycerol-3-phosphate acyltransferase (1-18:0, 2-18:1), lipid particle (EC 2.3.1.51, 3.1.1.3), encoded by Hanpo2_15775 or Hanpo2_16477 or Hanpo2_16477. Included by getModelFromHomology
- oleoyl-CoA + 1-acyl-sn-glycerol 3-phosphate (18:1) => CoA + phosphatidate (1-18:1, 2-18:1) in the lipid particle. 1-acyl-sn-glycerol-3-phosphate acyltransferase (1-18:1, 2-18:1), lipid particle (EC 2.3.1.51, 3.1.1.3), encoded by Hanpo2_15775 or Hanpo2_16477 or Hanpo2_16477. Included by getModelFromHomology
- palmitoyl-CoA + diglyceride (1-16:0, 2-16:1) => CoA + triglyceride (1-16:0, 2-16:1, 3-16:0) in the endoplasmic reticulum membrane. diacylglycerol acyltransferase (1-16:0, 2-16:1, 3-16:0), ER membrane (EC 2.3.1.20, 2.3.1.22, 2.3.1.26), encoded by Hanpo2_74573 or Hanpo2_74573 or Hanpo2_16612. Included by getModelFromHomology
- palmitoyl-CoA + diglyceride (1-16:0, 2-18:1) => CoA + triglyceride (1-16:0, 2-18:1, 3-16:0) in the endoplasmic reticulum membrane. diacylglycerol acyltransferase (1-16:0, 2-18:1, 3-16:0), ER membrane (EC 2.3.1.20, 2.3.1.22, 2.3.1.26), encoded by Hanpo2_74573 or Hanpo2_74573 or Hanpo2_16612. Included by getModelFromHomology
- palmitoyl-CoA + diglyceride (1-16:1, 2-16:1) => CoA + triglyceride (1-16:1, 2-16:1, 3-16:0) in the endoplasmic reticulum membrane. diacylglycerol acyltransferase (1-16:1, 2-16:1, 3-16:0), ER membrane (EC 2.3.1.20, 2.3.1.22, 2.3.1.26), encoded by Hanpo2_74573 or Hanpo2_74573 or Hanpo2_16612. Included by getModelFromHomology
- palmitoyl-CoA + diglyceride (1-16:1, 2-18:1) => CoA + triglyceride (1-16:1, 2-18:1, 3-16:0) in the endoplasmic reticulum membrane. diacylglycerol acyltransferase (1-16:1, 2-18:1, 3-16:0), ER membrane (EC 2.3.1.20, 2.3.1.22, 2.3.1.26), encoded by Hanpo2_74573 or Hanpo2_74573 or Hanpo2_16612. Included by getModelFromHomology
- palmitoyl-CoA + diglyceride (1-18:0, 2-16:1) => CoA + triglyceride (1-18:0, 2-16:1, 3-16:0) in the endoplasmic reticulum membrane. diacylglycerol acyltransferase (1-18:0, 2-16:1, 3-16:0), ER membrane (EC 2.3.1.20, 2.3.1.22, 2.3.1.26), encoded by Hanpo2_74573 or Hanpo2_74573 or Hanpo2_16612. Included by getModelFromHomology
- palmitoyl-CoA + diglyceride (1-18:0, 2-18:1) => CoA + triglyceride (1-18:0, 2-18:1, 3-16:0) in the endoplasmic reticulum membrane. diacylglycerol acyltransferase (1-18:0, 2-18:1, 3-16:0), ER membrane (EC 2.3.1.20, 2.3.1.22, 2.3.1.26), encoded by Hanpo2_74573 or Hanpo2_74573 or Hanpo2_16612. Included by getModelFromHomology
- palmitoyl-CoA + diglyceride (1-18:1, 2-16:1) => CoA + triglyceride (1-18:1, 2-16:1, 3-16:0) in the endoplasmic reticulum membrane. diacylglycerol acyltransferase (1-18:1, 2-16:1, 3-16:0), ER membrane (EC 2.3.1.20, 2.3.1.22, 2.3.1.26), encoded by Hanpo2_74573 or Hanpo2_74573 or Hanpo2_16612. Included by getModelFromHomology
- palmitoyl-CoA + diglyceride (1-18:1, 2-18:1) => CoA + triglyceride (1-18:1, 2-18:1, 3-16:0) in the endoplasmic reticulum membrane. diacylglycerol acyltransferase (1-18:1, 2-18:1, 3-16:0), ER membrane (EC 2.3.1.20, 2.3.1.22, 2.3.1.26), encoded by Hanpo2_74573 or Hanpo2_74573 or Hanpo2_16612. Included by getModelFromHomology
- palmitoleoyl-CoA(4-) + diglyceride (1-16:0, 2-16:1) => CoA + triglyceride (1-16:0, 2-16:1, 3-16:1) in the endoplasmic reticulum membrane. diacylglycerol acyltransferase (1-16:0, 2-16:1, 3-16:1), ER membrane (EC 2.3.1.20, 2.3.1.22, 2.3.1.26), encoded by Hanpo2_74573 or Hanpo2_74573 or Hanpo2_16612. Included by getModelFromHomology
- palmitoleoyl-CoA(4-) + diglyceride (1-16:0, 2-18:1) => CoA + triglyceride (1-16:0, 2-18:1, 3-16:1) in the endoplasmic reticulum membrane. diacylglycerol acyltransferase (1-16:0, 2-18:1, 3-16:1), ER membrane (EC 2.3.1.20, 2.3.1.22, 2.3.1.26), encoded by Hanpo2_74573 or Hanpo2_74573 or Hanpo2_16612. Included by getModelFromHomology
- palmitoleoyl-CoA(4-) + diglyceride (1-16:1, 2-16:1) => CoA + triglyceride (1-16:1, 2-16:1, 3-16:1) in the endoplasmic reticulum membrane. diacylglycerol acyltransferase (1-16:1, 2-16:1, 3-16:1), ER membrane (EC 2.3.1.20, 2.3.1.22, 2.3.1.26), encoded by Hanpo2_74573 or Hanpo2_74573 or Hanpo2_16612. Included by getModelFromHomology
- palmitoleoyl-CoA(4-) + diglyceride (1-16:1, 2-18:1) => CoA + triglyceride (1-16:1, 2-18:1, 3-16:1) in the endoplasmic reticulum membrane. diacylglycerol acyltransferase (1-16:1, 2-18:1, 3-16:1), ER membrane (EC 2.3.1.20, 2.3.1.22, 2.3.1.26), encoded by Hanpo2_74573 or Hanpo2_74573 or Hanpo2_16612. Included by getModelFromHomology
- palmitoleoyl-CoA(4-) + diglyceride (1-18:0, 2-16:1) => CoA + triglyceride (1-18:0, 2-16:1, 3-16:1) in the endoplasmic reticulum membrane. diacylglycerol acyltransferase (1-18:0, 2-16:1, 3-16:1), ER membrane (EC 2.3.1.20, 2.3.1.22, 2.3.1.26), encoded by Hanpo2_74573 or Hanpo2_74573 or Hanpo2_16612. Included by getModelFromHomology
- palmitoleoyl-CoA(4-) + diglyceride (1-18:0, 2-18:1) => CoA + triglyceride (1-18:0, 2-18:1, 3-16:1) in the endoplasmic reticulum membrane. diacylglycerol acyltransferase (1-18:0, 2-18:1, 3-16:1), ER membrane (EC 2.3.1.20, 2.3.1.22, 2.3.1.26), encoded by Hanpo2_74573 or Hanpo2_74573 or Hanpo2_16612. Included by getModelFromHomology
- palmitoleoyl-CoA(4-) + diglyceride (1-18:1, 2-16:1) => CoA + triglyceride (1-18:1, 2-16:1, 3-16:1) in the endoplasmic reticulum membrane. diacylglycerol acyltransferase (1-18:1, 2-16:1, 3-16:1), ER membrane (EC 2.3.1.20, 2.3.1.22, 2.3.1.26), encoded by Hanpo2_74573 or Hanpo2_74573 or Hanpo2_16612. Included by getModelFromHomology
- palmitoleoyl-CoA(4-) + diglyceride (1-18:1, 2-18:1) => CoA + triglyceride (1-18:1, 2-18:1, 3-16:1) in the endoplasmic reticulum membrane. diacylglycerol acyltransferase (1-18:1, 2-18:1, 3-16:1), ER membrane (EC 2.3.1.20, 2.3.1.22, 2.3.1.26), encoded by Hanpo2_74573 or Hanpo2_74573 or Hanpo2_16612. Included by getModelFromHomology
- stearoyl-CoA + diglyceride (1-16:0, 2-16:1) => CoA + triglyceride (1-16:0, 2-16:1, 3-18:0) in the endoplasmic reticulum membrane. diacylglycerol acyltransferase (1-16:0, 2-16:1, 3-18:0), ER membrane (EC 2.3.1.20, 2.3.1.22, 2.3.1.26), encoded by Hanpo2_74573 or Hanpo2_74573 or Hanpo2_16612. Included by getModelFromHomology
- stearoyl-CoA + diglyceride (1-16:0, 2-18:1) => CoA + triglyceride (1-16:0, 2-18:1, 3-18:0) in the endoplasmic reticulum membrane. diacylglycerol acyltransferase (1-16:0, 2-18:1, 3-18:0), ER membrane (EC 2.3.1.20, 2.3.1.22, 2.3.1.26), encoded by Hanpo2_74573 or Hanpo2_74573 or Hanpo2_16612. Included by getModelFromHomology
- stearoyl-CoA + diglyceride (1-16:1, 2-16:1) => CoA + triglyceride (1-16:1, 2-16:1, 3-18:0) in the endoplasmic reticulum membrane. diacylglycerol acyltransferase (1-16:1, 2-16:1, 3-18:0), ER membrane (EC 2.3.1.20, 2.3.1.22, 2.3.1.26), encoded by Hanpo2_74573 or Hanpo2_74573 or Hanpo2_16612. Included by getModelFromHomology
- stearoyl-CoA + diglyceride (1-16:1, 2-18:1) => CoA + triglyceride (1-16:1, 2-18:1, 3-18:0) in the endoplasmic reticulum membrane. diacylglycerol acyltransferase (1-16:1, 2-18:1, 3-18:0), ER membrane (EC 2.3.1.20, 2.3.1.22, 2.3.1.26), encoded by Hanpo2_74573 or Hanpo2_74573 or Hanpo2_16612. Included by getModelFromHomology
- stearoyl-CoA + diglyceride (1-18:0, 2-16:1) => CoA + triglyceride (1-18:0, 2-16:1, 3-18:0) in the endoplasmic reticulum membrane. diacylglycerol acyltransferase (1-18:0, 2-16:1, 3-18:0), ER membrane (EC 2.3.1.20, 2.3.1.22, 2.3.1.26), encoded by Hanpo2_74573 or Hanpo2_74573 or Hanpo2_16612. Included by getModelFromHomology
- stearoyl-CoA + diglyceride (1-18:0, 2-18:1) => CoA + triglyceride (1-18:0, 2-18:1, 3-18:0) in the endoplasmic reticulum membrane. diacylglycerol acyltransferase (1-18:0, 2-18:1, 3-18:0), ER membrane (EC 2.3.1.20, 2.3.1.22, 2.3.1.26), encoded by Hanpo2_74573 or Hanpo2_74573 or Hanpo2_16612. Included by getModelFromHomology
- stearoyl-CoA + diglyceride (1-18:1, 2-16:1) => CoA + triglyceride (1-18:1, 2-16:1, 3-18:0) in the endoplasmic reticulum membrane. diacylglycerol acyltransferase (1-18:1, 2-16:1, 3-18:0), ER membrane (EC 2.3.1.20, 2.3.1.22, 2.3.1.26), encoded by Hanpo2_74573 or Hanpo2_74573 or Hanpo2_16612. Included by getModelFromHomology
- stearoyl-CoA + diglyceride (1-18:1, 2-18:1) => CoA + triglyceride (1-18:1, 2-18:1, 3-18:0) in the endoplasmic reticulum membrane. diacylglycerol acyltransferase (1-18:1, 2-18:1, 3-18:0), ER membrane (EC 2.3.1.20, 2.3.1.22, 2.3.1.26), encoded by Hanpo2_74573 or Hanpo2_74573 or Hanpo2_16612. Included by getModelFromHomology
- oleoyl-CoA + diglyceride (1-16:0, 2-16:1) => CoA + triglyceride (1-16:0, 2-16:1, 3-18:1) in the endoplasmic reticulum membrane. diacylglycerol acyltransferase (1-16:0, 2-16:1, 3-18:1), ER membrane (EC 2.3.1.20, 2.3.1.22, 2.3.1.26), encoded by Hanpo2_74573 or Hanpo2_74573 or Hanpo2_16612. Included by getModelFromHomology
- oleoyl-CoA + diglyceride (1-16:0, 2-18:1) => CoA + triglyceride (1-16:0, 2-18:1, 3-18:1) in the endoplasmic reticulum membrane. diacylglycerol acyltransferase (1-16:0, 2-18:1, 3-18:1), ER membrane (EC 2.3.1.20, 2.3.1.22, 2.3.1.26), encoded by Hanpo2_74573 or Hanpo2_74573 or Hanpo2_16612. Included by getModelFromHomology
- oleoyl-CoA + diglyceride (1-16:1, 2-16:1) => CoA + triglyceride (1-16:1, 2-16:1, 3-18:1) in the endoplasmic reticulum membrane. diacylglycerol acyltransferase (1-16:1, 2-16:1, 3-18:1), ER membrane (EC 2.3.1.20, 2.3.1.22, 2.3.1.26), encoded by Hanpo2_74573 or Hanpo2_74573 or Hanpo2_16612. Included by getModelFromHomology
- oleoyl-CoA + diglyceride (1-16:1, 2-18:1) => CoA + triglyceride (1-16:1, 2-18:1, 3-18:1) in the endoplasmic reticulum membrane. diacylglycerol acyltransferase (1-16:1, 2-18:1, 3-18:1), ER membrane (EC 2.3.1.20, 2.3.1.22, 2.3.1.26), encoded by Hanpo2_74573 or Hanpo2_74573 or Hanpo2_16612. Included by getModelFromHomology
- oleoyl-CoA + diglyceride (1-18:0, 2-16:1) => CoA + triglyceride (1-18:0, 2-16:1, 3-18:1) in the endoplasmic reticulum membrane. diacylglycerol acyltransferase (1-18:0, 2-16:1, 3-18:1), ER membrane (EC 2.3.1.20, 2.3.1.22, 2.3.1.26), encoded by Hanpo2_74573 or Hanpo2_74573 or Hanpo2_16612. Included by getModelFromHomology
- oleoyl-CoA + diglyceride (1-18:0, 2-18:1) => CoA + triglyceride (1-18:0, 2-18:1, 3-18:1) in the endoplasmic reticulum membrane. diacylglycerol acyltransferase (1-18:0, 2-18:1, 3-18:1), ER membrane (EC 2.3.1.20, 2.3.1.22, 2.3.1.26), encoded by Hanpo2_74573 or Hanpo2_74573 or Hanpo2_16612. Included by getModelFromHomology
- oleoyl-CoA + diglyceride (1-18:1, 2-16:1) => CoA + triglyceride (1-18:1, 2-16:1, 3-18:1) in the endoplasmic reticulum membrane. diacylglycerol acyltransferase (1-18:1, 2-16:1, 3-18:1), ER membrane (EC 2.3.1.20, 2.3.1.22, 2.3.1.26), encoded by Hanpo2_74573 or Hanpo2_74573 or Hanpo2_16612. Included by getModelFromHomology
- oleoyl-CoA + diglyceride (1-18:1, 2-18:1) => CoA + triglyceride (1-18:1, 2-18:1, 3-18:1) in the endoplasmic reticulum membrane. diacylglycerol acyltransferase (1-18:1, 2-18:1, 3-18:1), ER membrane (EC 2.3.1.20, 2.3.1.22, 2.3.1.26), encoded by Hanpo2_74573 or Hanpo2_74573 or Hanpo2_16612. Included by getModelFromHomology
- ergosteryl palmitoleate + H2O => ergosterol + H+ + palmitoleate in the lipid particle. ergosteryl ester hydrolase (16:1), lipid particle (EC 3.1.1.13), encoded by Hanpo2_15895 or Hanpo2_16512 or Hanpo2_47173. Included by getModelFromHomology
- H2O + ergosteryl oleate => ergosterol + H+ + oleate in the lipid particle. ergosteryl ester hydrolase (18:1), lipid particle (EC 3.1.1.13), encoded by Hanpo2_15895 or Hanpo2_16512 or Hanpo2_47173. Included by getModelFromHomology
- triglyceride (1-16:0, 2-16:1, 3-16:0) + H2O => H+ + palmitate + diglyceride (1-16:0, 2-16:1) in the lipid particle. TAG lipase (1-16:0, 2-16:1, 3-16:0), lipid particle (EC 3.1.1.-, 3.1.1.3), encoded by Hanpo2_16477 or Hanpo2_99867 or Hanpo2_16477 or Hanpo2_16495. Included by getModelFromHomology
- triglyceride (1-16:0, 2-16:1, 3-16:1) + H2O => H+ + palmitoleate + diglyceride (1-16:0, 2-16:1) in the lipid particle. TAG lipase (1-16:0, 2-16:1, 3-16:1), lipid particle (EC 3.1.1.-, 3.1.1.3), encoded by Hanpo2_16477 or Hanpo2_99867 or Hanpo2_16477. Included by getModelFromHomology
- triglyceride (1-16:0, 2-16:1, 3-18:0) + H2O => H+ + stearate + diglyceride (1-16:0, 2-16:1) in the lipid particle. TAG lipase (1-16:0, 2-16:1, 3-18:0), lipid particle (EC 3.1.1.-, 3.1.1.3), encoded by Hanpo2_16477 or Hanpo2_99867 or Hanpo2_16477. Included by getModelFromHomology
- triglyceride (1-16:0, 2-16:1, 3-18:1) + H2O => H+ + oleate + diglyceride (1-16:0, 2-16:1) in the lipid particle. TAG lipase (1-16:0, 2-16:1, 3-18:1), lipid particle (EC 3.1.1.-, 3.1.1.3), encoded by Hanpo2_16477 or Hanpo2_99867 or Hanpo2_16477. Included by getModelFromHomology
- triglyceride (1-16:1, 2-16:1, 3-16:0) + H2O => H+ + palmitate + diglyceride (1-16:1, 2-16:1) in the lipid particle. TAG lipase (1-16:1, 2-16:1, 3-16:0), lipid particle (EC 3.1.1.-, 3.1.1.3), encoded by Hanpo2_16477 or Hanpo2_99867 or Hanpo2_16477. Included by getModelFromHomology
- triglyceride (1-16:1, 2-16:1, 3-16:1) + H2O => H+ + palmitoleate + diglyceride (1-16:1, 2-16:1) in the lipid particle. TAG lipase (1-16:1, 2-16:1, 3-16:1), lipid particle (EC 3.1.1.-, 3.1.1.3), encoded by Hanpo2_16477 or Hanpo2_99867 or Hanpo2_16477. Included by getModelFromHomology
- triglyceride (1-16:1, 2-16:1, 3-18:0) + H2O => H+ + stearate + diglyceride (1-16:1, 2-16:1) in the lipid particle. TAG lipase (1-16:1, 2-16:1, 3-18:0), lipid particle (EC 3.1.1.-, 3.1.1.3), encoded by Hanpo2_16477 or Hanpo2_99867 or Hanpo2_16477. Included by getModelFromHomology
- triglyceride (1-16:1, 2-16:1, 3-18:1) + H2O => H+ + oleate + diglyceride (1-16:1, 2-16:1) in the lipid particle. TAG lipase (1-16:1, 2-16:1, 3-18:1), lipid particle (EC 3.1.1.-, 3.1.1.3), encoded by Hanpo2_16477 or Hanpo2_99867 or Hanpo2_16477. Included by getModelFromHomology
- triglyceride (1-18:0, 2-16:1, 3-16:0) + H2O => H+ + palmitate + diglyceride (1-18:0, 2-16:1) in the lipid particle. TAG lipase (1-18:0, 2-16:1, 3-16:0), lipid particle (EC 3.1.1.-, 3.1.1.3), encoded by Hanpo2_16477 or Hanpo2_99867 or Hanpo2_16477. Included by getModelFromHomology
- triglyceride (1-18:0, 2-16:1, 3-16:1) + H2O => H+ + palmitoleate + diglyceride (1-18:0, 2-16:1) in the lipid particle. TAG lipase (1-18:0, 2-16:1, 3-16:1), lipid particle (EC 3.1.1.-, 3.1.1.3), encoded by Hanpo2_16477 or Hanpo2_99867 or Hanpo2_16477. Included by getModelFromHomology
- triglyceride (1-18:0, 2-16:1, 3-18:0) + H2O => H+ + stearate + diglyceride (1-18:0, 2-16:1) in the lipid particle. TAG lipase (1-18:0, 2-16:1, 3-18:0), lipid particle (EC 3.1.1.-, 3.1.1.3), encoded by Hanpo2_16477 or Hanpo2_99867 or Hanpo2_16477. Included by getModelFromHomology
- triglyceride (1-18:0, 2-16:1, 3-18:1) + H2O => H+ + oleate + diglyceride (1-18:0, 2-16:1) in the lipid particle. TAG lipase (1-18:0, 2-16:1, 3-18:1), lipid particle (EC 3.1.1.-, 3.1.1.3), encoded by Hanpo2_16477 or Hanpo2_99867 or Hanpo2_16477. Included by getModelFromHomology
- triglyceride (1-18:1, 2-16:1, 3-16:0) + H2O => H+ + palmitate + diglyceride (1-18:1, 2-16:1) in the lipid particle. TAG lipase (1-18:1, 2-16:1, 3-16:0), lipid particle (EC 3.1.1.-, 3.1.1.3), encoded by Hanpo2_16477 or Hanpo2_99867 or Hanpo2_16477. Included by getModelFromHomology
- triglyceride (1-18:1, 2-16:1, 3-16:1) + H2O => H+ + palmitoleate + diglyceride (1-18:1, 2-16:1) in the lipid particle. TAG lipase (1-18:1, 2-16:1, 3-16:1), lipid particle (EC 3.1.1.-, 3.1.1.3), encoded by Hanpo2_16477 or Hanpo2_99867 or Hanpo2_16477. Included by getModelFromHomology
- triglyceride (1-18:1, 2-16:1, 3-18:0) + H2O => H+ + stearate + diglyceride (1-18:1, 2-16:1) in the lipid particle. TAG lipase (1-18:1, 2-16:1, 3-18:0), lipid particle (EC 3.1.1.-, 3.1.1.3), encoded by Hanpo2_16477 or Hanpo2_99867 or Hanpo2_16477. Included by getModelFromHomology
- triglyceride (1-18:1, 2-16:1, 3-18:1) + H2O => H+ + oleate + diglyceride (1-18:1, 2-16:1) in the lipid particle. TAG lipase (1-18:1, 2-16:1, 3-18:1), lipid particle (EC 3.1.1.-, 3.1.1.3), encoded by Hanpo2_16477 or Hanpo2_99867 or Hanpo2_16477. Included by getModelFromHomology
- triglyceride (1-16:0, 2-18:1, 3-16:0) + H2O => H+ + palmitate + diglyceride (1-16:0, 2-18:1) in the lipid particle. TAG lipase (1-16:0, 2-18:1, 3-16:0), lipid particle (EC 3.1.1.-, 3.1.1.3), encoded by Hanpo2_16477 or Hanpo2_99867 or Hanpo2_16477. Included by getModelFromHomology
- triglyceride (1-16:0, 2-18:1, 3-16:1) + H2O => H+ + palmitoleate + diglyceride (1-16:0, 2-18:1) in the lipid particle. TAG lipase (1-16:0, 2-18:1, 3-16:1), lipid particle (EC 3.1.1.-, 3.1.1.3), encoded by Hanpo2_16477 or Hanpo2_99867 or Hanpo2_16477. Included by getModelFromHomology
- triglyceride (1-16:0, 2-18:1, 3-18:0) + H2O => H+ + stearate + diglyceride (1-16:0, 2-18:1) in the lipid particle. TAG lipase (1-16:0, 2-18:1, 3-18:0), lipid particle (EC 3.1.1.-, 3.1.1.3), encoded by Hanpo2_16477 or Hanpo2_99867 or Hanpo2_16477. Included by getModelFromHomology
- triglyceride (1-16:0, 2-18:1, 3-18:1) + H2O => H+ + oleate + diglyceride (1-16:0, 2-18:1) in the lipid particle. TAG lipase (1-16:0, 2-18:1, 3-18:1), lipid particle (EC 3.1.1.-, 3.1.1.3), encoded by Hanpo2_16477 or Hanpo2_99867 or Hanpo2_16477. Included by getModelFromHomology
- triglyceride (1-16:1, 2-18:1, 3-16:0) + H2O => H+ + palmitate + diglyceride (1-16:1, 2-18:1) in the lipid particle. TAG lipase (1-16:1, 2-18:1, 3-16:0), lipid particle (EC 3.1.1.-, 3.1.1.3), encoded by Hanpo2_16477 or Hanpo2_99867 or Hanpo2_16477. Included by getModelFromHomology
- triglyceride (1-16:1, 2-18:1, 3-16:1) + H2O => H+ + palmitoleate + diglyceride (1-16:1, 2-18:1) in the lipid particle. TAG lipase (1-16:1, 2-18:1, 3-16:1), lipid particle (EC 3.1.1.-, 3.1.1.3), encoded by Hanpo2_16477 or Hanpo2_99867 or Hanpo2_16477. Included by getModelFromHomology
- triglyceride (1-16:1, 2-18:1, 3-18:0) + H2O => H+ + stearate + diglyceride (1-16:1, 2-18:1) in the lipid particle. TAG lipase (1-16:1, 2-18:1, 3-18:0), lipid particle (EC 3.1.1.-, 3.1.1.3), encoded by Hanpo2_16477 or Hanpo2_99867 or Hanpo2_16477. Included by getModelFromHomology
- triglyceride (1-16:1, 2-18:1, 3-18:1) + H2O => H+ + oleate + diglyceride (1-16:1, 2-18:1) in the lipid particle. TAG lipase (1-16:1, 2-18:1, 3-18:1), lipid particle (EC 3.1.1.-, 3.1.1.3), encoded by Hanpo2_16477 or Hanpo2_99867 or Hanpo2_16477. Included by getModelFromHomology
- triglyceride (1-18:0, 2-18:1, 3-16:0) + H2O => H+ + palmitate + diglyceride (1-18:0, 2-18:1) in the lipid particle. TAG lipase (1-18:0, 2-18:1, 3-16:0), lipid particle (EC 3.1.1.-, 3.1.1.3), encoded by Hanpo2_16477 or Hanpo2_99867 or Hanpo2_16477. Included by getModelFromHomology
- triglyceride (1-18:0, 2-18:1, 3-16:1) + H2O => H+ + palmitoleate + diglyceride (1-18:0, 2-18:1) in the lipid particle. TAG lipase (1-18:0, 2-18:1, 3-16:1), lipid particle (EC 3.1.1.-, 3.1.1.3), encoded by Hanpo2_16477 or Hanpo2_99867 or Hanpo2_16477. Included by getModelFromHomology
- triglyceride (1-18:0, 2-18:1, 3-18:0) + H2O => H+ + stearate + diglyceride (1-18:0, 2-18:1) in the lipid particle. TAG lipase (1-18:0, 2-18:1, 3-18:0), lipid particle (EC 3.1.1.-, 3.1.1.3), encoded by Hanpo2_16477 or Hanpo2_99867 or Hanpo2_16477. Included by getModelFromHomology
- triglyceride (1-18:0, 2-18:1, 3-18:1) + H2O => H+ + oleate + diglyceride (1-18:0, 2-18:1) in the lipid particle. TAG lipase (1-18:0, 2-18:1, 3-18:1), lipid particle (EC 3.1.1.-, 3.1.1.3), encoded by Hanpo2_16477 or Hanpo2_99867 or Hanpo2_16477. Included by getModelFromHomology
- triglyceride (1-18:1, 2-18:1, 3-16:0) + H2O => H+ + palmitate + diglyceride (1-18:1, 2-18:1) in the lipid particle. TAG lipase (1-18:1, 2-18:1, 3-16:0), lipid particle (EC 3.1.1.-, 3.1.1.3), encoded by Hanpo2_16477 or Hanpo2_99867 or Hanpo2_16477. Included by getModelFromHomology
- triglyceride (1-18:1, 2-18:1, 3-16:1) + H2O => H+ + palmitoleate + diglyceride (1-18:1, 2-18:1) in the lipid particle. TAG lipase (1-18:1, 2-18:1, 3-16:1), lipid particle (EC 3.1.1.-, 3.1.1.3), encoded by Hanpo2_16477 or Hanpo2_99867 or Hanpo2_16477. Included by getModelFromHomology
- triglyceride (1-18:1, 2-18:1, 3-18:0) + H2O => H+ + stearate + diglyceride (1-18:1, 2-18:1) in the lipid particle. TAG lipase (1-18:1, 2-18:1, 3-18:0), lipid particle (EC 3.1.1.-, 3.1.1.3), encoded by Hanpo2_16477 or Hanpo2_99867 or Hanpo2_16477. Included by getModelFromHomology
- triglyceride (1-18:1, 2-18:1, 3-18:1) + H2O => H+ + oleate + diglyceride (1-18:1, 2-18:1) in the lipid particle. TAG lipase (1-18:1, 2-18:1, 3-18:1), lipid particle (EC 3.1.1.-, 3.1.1.3), encoded by Hanpo2_16477 or Hanpo2_99867 or Hanpo2_16477. Included by getModelFromHomology
- H2O + phosphatidylcholine (1-16:0, 2-16:1) => H+ + palmitoleate + 1-acylglycerophosphocholine (16:0) in the lipid particle. PC phospholipase A2 (1-16:0, 2-16:1), lipid particle (EC 3.1.1.3), encoded by Hanpo2_16477. Included by getModelFromHomology
- H2O + phosphatidylcholine (1-16:1, 2-16:1) => H+ + palmitoleate + 1-acylglycerophosphocholine (16:1) in the lipid particle. PC phospholipase A2 (1-16:1, 2-16:1), lipid particle (EC 3.1.1.3), encoded by Hanpo2_16477. Included by getModelFromHomology
- H2O + phosphatidylcholine (1-18:0, 2-16:1) => H+ + palmitoleate + 1-acylglycerophosphocholine (18:0) in the lipid particle. PC phospholipase A2 (1-18:0, 2-16:1), lipid particle (EC 3.1.1.3), encoded by Hanpo2_16477. Included by getModelFromHomology
- H2O + phosphatidylcholine (1-18:1, 2-16:1) => H+ + palmitoleate + 1-acylglycerophosphocholine (18:1) in the lipid particle. PC phospholipase A2 (1-18:1, 2-16:1), lipid particle (EC 3.1.1.3), encoded by Hanpo2_16477. Included by getModelFromHomology
- H2O + phosphatidylcholine (1-16:0, 2-18:1) => H+ + oleate + 1-acylglycerophosphocholine (16:0) in the lipid particle. PC phospholipase A2 (1-16:0, 2-18:1), lipid particle (EC 3.1.1.3), encoded by Hanpo2_16477. Included by getModelFromHomology
- H2O + phosphatidylcholine (1-16:1, 2-18:1) => H+ + oleate + 1-acylglycerophosphocholine (16:1) in the lipid particle. PC phospholipase A2 (1-16:1, 2-18:1), lipid particle (EC 3.1.1.3), encoded by Hanpo2_16477. Included by getModelFromHomology
- H2O + phosphatidylcholine (1-18:0, 2-18:1) => H+ + oleate + 1-acylglycerophosphocholine (18:0) in the lipid particle. PC phospholipase A2 (1-18:0, 2-18:1), lipid particle (EC 3.1.1.3), encoded by Hanpo2_16477. Included by getModelFromHomology
- H2O + phosphatidylcholine (1-18:1, 2-18:1) => H+ + oleate + 1-acylglycerophosphocholine (18:1) in the lipid particle. PC phospholipase A2 (1-18:1, 2-18:1), lipid particle (EC 3.1.1.3), encoded by Hanpo2_16477. Included by getModelFromHomology
- H2O + phosphatidylethanolamine (1-16:0, 2-16:1) => H+ + palmitoleate + 1-acylglycerophosphoethanolamine (16:0) in the lipid particle. PE phospholipase A2 (1-16:0, 2-16:1), lipid particle (EC 3.1.1.3), encoded by Hanpo2_16477. Included by getModelFromHomology
- H2O + phosphatidylethanolamine (1-16:1, 2-16:1) => H+ + palmitoleate + 1-acylglycerophosphoethanolamine (16:1) in the lipid particle. PE phospholipase A2 (1-16:1, 2-16:1), lipid particle (EC 3.1.1.3), encoded by Hanpo2_16477. Included by getModelFromHomology
- H2O + phosphatidylethanolamine (1-18:0, 2-16:1) => H+ + palmitoleate + 1-acylglycerophosphoethanolamine (18:0) in the lipid particle. PE phospholipase A2 (1-18:0, 2-16:1), lipid particle (EC 3.1.1.3), encoded by Hanpo2_16477. Included by getModelFromHomology
- H2O + phosphatidylethanolamine (1-18:1, 2-16:1) => H+ + palmitoleate + 1-acylglycerophosphoethanolamine (18:1) in the lipid particle. PE phospholipase A2 (1-18:1, 2-16:1), lipid particle (EC 3.1.1.3), encoded by Hanpo2_16477. Included by getModelFromHomology
- H2O + phosphatidylethanolamine (1-16:0, 2-18:1) => H+ + oleate + 1-acylglycerophosphoethanolamine (16:0) in the lipid particle. PE phospholipase A2 (1-16:0, 2-18:1), lipid particle (EC 3.1.1.3), encoded by Hanpo2_16477. Included by getModelFromHomology
- H2O + phosphatidylethanolamine (1-16:1, 2-18:1) => H+ + oleate + 1-acylglycerophosphoethanolamine (16:1) in the lipid particle. PE phospholipase A2 (1-16:1, 2-18:1), lipid particle (EC 3.1.1.3), encoded by Hanpo2_16477. Included by getModelFromHomology
- H2O + phosphatidylethanolamine (1-18:0, 2-18:1) => H+ + oleate + 1-acylglycerophosphoethanolamine (18:0) in the lipid particle. PE phospholipase A2 (1-18:0, 2-18:1), lipid particle (EC 3.1.1.3), encoded by Hanpo2_16477. Included by getModelFromHomology
- H2O + phosphatidylethanolamine (1-18:1, 2-18:1) => H+ + oleate + 1-acylglycerophosphoethanolamine (18:1) in the lipid particle. PE phospholipase A2 (1-18:1, 2-18:1), lipid particle (EC 3.1.1.3), encoded by Hanpo2_16477. Included by getModelFromHomology

Genes: Hanpo2_74573, Hanpo2_24996, Hanpo2_98776, Hanpo2_95311, Hanpo2_94362, Hanpo2_15427, Hanpo2_76299, Hanpo2_76469, Hanpo2_11793, Hanpo2_16153, Hanpo2_16318, Hanpo2_16447, Hanpo2_16559, Hanpo2_98634, Hanpo2_17351, Hanpo2_17472, Hanpo2_15775, Hanpo2_16477, Hanpo2_16612, Hanpo2_15895, Hanpo2_16512, Hanpo2_47173, Hanpo2_99867, Hanpo2_16495